A KEGG organism pathway
Organism: Bradyrhizobium oligotrophicum (Prokaryotes > Bacteria > Alphaproteobacteria > Bradyrhizobium)
Derived from the reference map by orthology, which does not show that the pathway is active here.

## Reactions
  Geranoyl-CoA => 3-(4-Methylpent-3-en-1-yl)pent-2-enedioyl-CoA. ATP + Geranoyl-CoA + HCO3- <=> ADP + Orthophosphate + 3-(4-Methylpent-3-en-1-yl)pent-2-enedioyl-CoA (R03494, EC 6.4.1.5). Catalysed by geranyl-CoA carboxylase alpha subunit: S58_06010; geranyl-CoA carboxylase beta subunit: S58_05990.
  3-Hydroxy-3-(4-methylpent-3-en-1-yl)glutaryl-CoA => 7-Methyl-3-oxo-6-octenoyl-CoA. 3-Hydroxy-3-(4-methylpent-3-en-1-yl)glutaryl-CoA <=> 7-Methyl-3-oxo-6-octenoyl-CoA + Acetate (R08090, EC 4.1.3.4). Catalysed by hydroxymethylglutaryl-CoA lyase: S58_37830.
  7-Methyl-3-oxo-6-octenoyl-CoA => 5-Methylhex-4-enoyl-CoA. 7-Methyl-3-oxo-6-octenoyl-CoA + CoA <=> 5-Methylhex-4-enoyl-CoA + Acetyl-CoA (R08091, EC 2.3.1.16). Catalysed by acetyl-CoA acyltransferase: S58_66460, S58_66950.
  (2E)-5-Methylhexa-2,4-dienoyl-CoA => 3-Hydroxy-5-methylhex-4-enoyl-CoA. (2E)-5-Methylhexa-2,4-dienoyl-CoA + H2O <=> 3-Hydroxy-5-methylhex-4-enoyl-CoA (R08093, EC 4.2.1.17). Catalysed by enoyl-CoA hydratase: S58_49540; 3-hydroxyacyl-CoA dehydrogenase / enoyl-CoA hydratase / 3-hydroxybutyryl-CoA epimerase: S58_07300, S58_21280.
  3-Hydroxy-5-methylhex-4-enoyl-CoA => 5-Methyl-3-oxo-4-hexenoyl-CoA. 3-Hydroxy-5-methylhex-4-enoyl-CoA + NAD+ <=> 5-Methyl-3-oxo-4-hexenoyl-CoA + NADH + H+ (R08094, EC 1.1.1.35). Catalysed by 3-hydroxyacyl-CoA dehydrogenase / enoyl-CoA hydratase / 3-hydroxybutyryl-CoA epimerase: S58_07300, S58_21280.
  5-Methyl-3-oxo-4-hexenoyl-CoA => 3-Methylcrotonyl-CoA. 5-Methyl-3-oxo-4-hexenoyl-CoA + CoA <=> 3-Methylcrotonyl-CoA + Acetyl-CoA (R08095, EC 2.3.1.16). Catalysed by acetyl-CoA acyltransferase: S58_66460, S58_66950.
  cis-2-Methyl-5-isopropylhexa-2,5-dienoyl-CoA => 3-Hydroxy-2,6-dimethyl-5-methylene-heptanoyl-CoA. cis-2-Methyl-5-isopropylhexa-2,5-dienoyl-CoA + H2O <=> 3-Hydroxy-2,6-dimethyl-5-methylene-heptanoyl-CoA (R06411, EC 4.2.1.17). Catalysed by enoyl-CoA hydratase: S58_49540; 3-hydroxyacyl-CoA dehydrogenase / enoyl-CoA hydratase / 3-hydroxybutyryl-CoA epimerase: S58_07300, S58_21280.
  trans-2-Methyl-5-isopropylhexa-2,5-dienoyl-CoA => 3-Hydroxy-2,6-dimethyl-5-methylene-heptanoyl-CoA. trans-2-Methyl-5-isopropylhexa-2,5-dienoyl-CoA + H2O <=> 3-Hydroxy-2,6-dimethyl-5-methylene-heptanoyl-CoA (R06412, EC 4.2.1.17). Catalysed by enoyl-CoA hydratase: S58_49540; 3-hydroxyacyl-CoA dehydrogenase / enoyl-CoA hydratase / 3-hydroxybutyryl-CoA epimerase: S58_07300, S58_21280.
  Citronellyl-CoA => Geranoyl-CoA. Citronellyl-CoA + Acceptor <=> Geranoyl-CoA + Reduced acceptor (R08089, EC 1.3.99.-). Catalysed by citronellyl-CoA dehydrogenase: S58_05930.

This pathway is Pinene, camphor and geraniol degradation - Bradyrhizobium oligotrophicum.
KEGG pathway aol00907
Class: Metabolism > Metabolism of terpenoids and polyketides
